Path2Models BMID000000141965: Cysteine and methionine metabolism
Organism: Acidiphilium cryptum (strain JF-5)
44 reactions and 54 genes.
The model assigns no subsystems; reactions are grouped by the KEGG pathway of their KEGG reaction, so a group may be only a fragment of its pathway. Arrows are two-way because the pipeline did not curate directions.

reaction | equation | compartment | EC | gene rule | PMID
MNXR861_i: ATP:L-aspartate 4-phosphotransferase | ATP + L-aspartate(1-) <-> 4-phosphonato-L-aspartic acid(2-) + ADP | intracellular | 2.7.2.4 | Acry_1008 or Acry_3012 or MetaCyc_GHET_1023_MONOMER or MetaCyc_GHET_3066_MONOMER | -
MNXR832_i: L-Aspartate-4-semialdehyde:NADP+ oxidoreductase (phosphorylating) | H(+) + 4-phosphonato-L-aspartic acid(2-) + NADPH <-> L-aspartate 4-semialdehyde + NADP(+) + phosphate | intracellular | 1.2.1.11 | Acry_1717 or MetaCyc_GHET_1743_MONOMER | -
MNXR3044_i: L-Homoserine:NAD+ oxidoreductase | H(+) + NADH(2-) + L-aspartate 4-semialdehyde <-> L-homoserine zwitterion + NAD(+) | intracellular | 1.1.1.3 | Acry_1298 | -
MNXR3045_i: L-homoserine:NADP+ oxidoreductase | H(+) + L-aspartate 4-semialdehyde + NADPH <-> L-homoserine zwitterion + NADP(+) | intracellular | 1.1.1.3 | Acry_1298 or MetaCyc_GHET_1317_MONOMER | -
MNXR3046_i: Acetyl-CoA:L-homoserine O-acetyltransferase | CoA + O-acetyl-L-homoserine zwitterion <-> acetyl-CoA(4-) + L-homoserine zwitterion | intracellular | 2.3.1.31 | Acry_0437 or MetaCyc_GHET_444_MONOMER | -
MNXR4808_i: acetyl-CoA:L-serine O-acetyltransferase | CoA + O-acetyl-L-serine zwitterion <-> acetyl-CoA(4-) + L-serine | intracellular | 2.3.1.30 | Acry_1767 or MetaCyc_GHET_1794_MONOMER | -
MNXR4815_i: L-Serine hydro-lyase | 2-aminoacrylic acid + H2O <-> L-serine | intracellular | 4.3.1.17 | Acry_0996 | -
MNXR1363_i: L-serine hydro-lyase (adding homocysteine; L-cystathionine-forming) | H2O + L-cystathionine dizwitterion <-> homocysteine zwitterion + L-serine | intracellular | 4.2.1.22 | MetaCyc_GHET_1508_MONOMER or MetaCyc_GHET_2608_MONOMER | -
MNXR32404_i: O4-succinyl-L-homoserine:hydrogen sulfide S-(3-amino-3-carboxypropyl)transferase | O-succinyl-L-homoserinate(1-) + hydrogen sulfide <-> homocysteine zwitterion + succinate(2-) | intracellular | 2.5.1.-, 2.5.1.48, 4.2.99.9 | Acry_3103 or Acry_2070 | -
MNXR3495_i: 5-Methyltetrahydrofolate:L-homocysteine S-methyltransferase | L-methionine zwitterion + (6S)-5,6,7,8-tetrahydrofolate <-> homocysteine zwitterion + 5-methyltetrahydrofolate(2-) | intracellular | 2.1.1.13, 2.1.1.14 | Acry_1700 or Acry_2208 or MetaCyc_GHET_1726_MONOMER | -
MNXR1361_i: L-cystathionine L-homocysteine-lyase (deaminating; pyruvate-forming) | H2O + L-cystathionine dizwitterion <-> homocysteine zwitterion + NH4(+) + pyruvate | intracellular | 4.4.1.8 | Acry_2264 or MetaCyc_GHET_2302_MONOMER | -
MNXR7613_i: 5-Methyltetrahydropteroyltri-L-glutamate:L-homocysteine S-methyltransferase | homocysteine zwitterion + 5-methyltetrahydropteroyltri-L-glutamate(4-) <-> tetrahydropteroyltri-L-glutamate(4-) + L-methionine zwitterion | intracellular | 2.1.1.14 | Acry_2208 or Acry_1700 or MetaCyc_GHET_1726_MONOMER or MetaCyc_GHET_2246_MONOMER | -
MNXR3487_i: ATP:L-methionine S-adenosyltransferase | H2O + ATP + L-methionine zwitterion <-> diphosphate(3-) + S-adenosyl-L-methionine + phosphate | intracellular | 2.5.1.6 | Acry_1054 or MetaCyc_GHET_1071_MONOMER | -
MNXR484_i: S-adenosyl-L-methionine carboxy-lyase [(5-deoxy-5-adenosyl)(3-aminopropyl)methylsulfonium-forming] | H(+) + S-adenosyl-L-methionine <-> CO(2) + S-adenosylmethioninaminium | intracellular | 4.1.1.50 | Acry_2192 or MetaCyc_GHET_2230_MONOMER | -
MNXR4892_i: S-adenosylmethioninamine:putrescine 3-aminopropyltransferase | H(+) + spermidine(3+) + 5'-S-methyl-5'-thioadenosine <-> putrescine + S-adenosylmethioninaminium | intracellular | 2.5.1.16 | Acry_2191 or MetaCyc_GHET_2229_MONOMER | -
MNXR4895_i: S-adenosylmethioninamine:spermidine 3-aminopropyltransferase | H(+) + 5'-S-methyl-5'-thioadenosine + spermine(4+) <-> spermidine(3+) + S-adenosylmethioninaminium | intracellular | 2.5.1.16, 2.5.1.22 | Acry_2191 | -
MNXR59724_i: S-Adenosyl-L-methionine:DNA (cytosine-5-)-methyltransferase | H(+) + a DNA 5-methylcytosine + S-adenosyl-L-homocysteine <-> DNA-Cytosines + S-adenosyl-L-methionine | intracellular | 2.1.1.37 | Acry_3583 or MetaCyc_GHET_3636_MONOMER or MetaCyc_GHET_3379_MONOMER | -
MNXR2929_i: S-Adenosyl-L-methionine:L-homocysteine S-methyltransferase | H(+) + S-adenosyl-L-homocysteine + L-methionine zwitterion <-> homocysteine zwitterion + S-adenosyl-L-methionine | intracellular | 2.1.1.-, 2.1.1.10 | Acry_1700 or Acry_2208 | -
MNXR578_i: S-Adenosyl-L-homocysteine hydrolase | S-adenosyl-L-homocysteine + H2O <-> homocysteine zwitterion + adenosine | intracellular | 3.3.1.1 | Acry_1228 or MetaCyc_GHET_1245_MONOMER | -
MNXR14935_i: O-acetyl-L-homoserine acetate-lyase (L-homocysteine forming) | H(+) + thioredoxin + trioxidosulfanidosulfate(1-) + O-acetyl-L-homoserine zwitterion <-> homocysteine zwitterion + thioredoxin disulfide + acetate + HSO(3)(-) | intracellular | 2.5.1.49 | Acry_2070 or Acry_2103 | -
MNXR30965_i: O3-acetyl-L-serine:hydrogen-sulfide 2-amino-2-carboxyethyltransferase | acetate + L-cysteine zwitterion <-> O-acetyl-L-serine zwitterion + hydrogen sulfide | intracellular | 2.5.1.47, 2.5.1.49, 2.5.1.65, 4.2.99.8 | Acry_1489 or Acry_2560 or MetaCyc_GHET_1508_MONOMER or MetaCyc_GHET_2608_MONOMER | -
MNXR1354_i: O3-Acetyl-L-serine acetate-lyase (adding hydrogen sulfide) | H(+) + S-sulfo-L-cysteine + acetate <-> trioxidosulfanidosulfate(1-) + O-acetyl-L-serine zwitterion | intracellular | 2.5.1.47, 2.5.1.48 | MetaCyc_GHET_1508_MONOMER or MetaCyc_GHET_2608_MONOMER | -
MNXR5885_i: 3-Mercaptopyruvate:cyanide sulfurtransferase | pyruvate + trioxidosulfanidosulfate(1-) <-> 3-mercaptopyruvate + HSO(3)(-) | intracellular | 2.8.1.2 | Acry_0346 or Acry_0500 or Acry_2263 | -
MNXR1357_i: L-cysteine:2-oxoglutarate aminotransferase | 2-oxoglutarate + L-cysteine zwitterion <-> 3-mercaptopyruvate + glutamate(1-) | intracellular | 2.6.1.1 | Acry_0740 | -
MNXR30967_i: L-Cysteine:2-oxoglutarate aminotransferase | 2-oxoglutarate + L-cysteine zwitterion <-> 3-mercaptopyruvate + L-glutamate | intracellular | 2.6.1.1, 2.6.1.3 | Acry_0740 | -
MNXR31786_i: L-cysteate:2-oxoglutarate aminotransferase | 2-oxoglutarate + L-cysteate(1-) <-> 3-sulfonatopyruvate(2-) + L-glutamate | intracellular | 2.6.1.1 | Acry_0740 | -
MNXR54915_i: 3-sulfino-L-alanine:2-oxoglutarate aminotransferase | 2-oxoglutarate + 3-sulfino-L-alanine <-> 3-sulfinyl-pyruvate + L-glutamate | intracellular | 2.6.1.-, 2.6.1.1 | Acry_0740 | -
MNXR32753_i: L-Cysteine hydrogen-sulfide-lyase (deaminating; pyruvate-forming) | H2O + L-cysteine zwitterion <-> H(+) + NH4(+) + pyruvate + hydrogen sulfide | intracellular | 4.1.99.1, 4.4.1.1, 4.4.1.8 | Acry_2264 | -
MNXR30666_i: O-acetyl-L-homoserine:hydrogen sulfide S-(3-amino-3-carboxypropyl)transferase | O-acetyl-L-homoserine zwitterion + hydrogen sulfide <-> homocysteine zwitterion + acetate | intracellular | 2.5.1.49, 4.2.99.10, 4.2.99.8 | Acry_2103 or Acry_2070 or MetaCyc_GHET_1726_MONOMER or MetaCyc_GHET_2140_MONOMER | -
MNXR3488_i: O-Acetyl-L-homoserine succinate-lyase (adding cysteine) | H(+) + acetate + L-cystathionine dizwitterion <-> L-cysteine zwitterion + O-acetyl-L-homoserine zwitterion | intracellular | 2.5.1.48, 2.5.1.49, 4.2.99.9 | Acry_2070 | -
MNXR4843_i: O-Succinyl-L-homoserine succinate-lyase (adding cysteine) | H(+) + succinate(2-) + L-cystathionine dizwitterion <-> L-cysteine zwitterion + O-succinyl-L-homoserinate(1-) | intracellular | 2.5.1.48, 4.2.99.9 | Acry_2070 or MetaCyc_GHET_2107_MONOMER | -
MNXR1358_i: L-cystathionine cysteine-lyase (deaminating; 2-oxobutanoate-forming) | H2O + L-cystathionine dizwitterion <-> NH4(+) + 2-oxobutanoate + L-cysteine zwitterion | intracellular | 4.4.1.1 | MetaCyc_GHET_2608_MONOMER | -
MNXR4845_i: O-Succinyl-L-homoserine succinate-lyase (deaminating; 2-oxobutanoate-forming) | H(+) + H2O + O-succinyl-L-homoserinate(1-) <-> 2 H(+) + NH4(+) + 2-oxobutanoate + succinate(2-) | intracellular | 2.5.1.48, 4.2.99.9 | Acry_2070 or MetaCyc_GHET_2107_MONOMER | -
MNXR3491_i: L-methionine methanethiol-lyase (deaminating;2-oxobutanoate-forming) | H2O + L-methionine zwitterion <-> NH4(+) + 2-oxobutanoate + methanethiol | intracellular | 4.4.1.11 | MetaCyc_GHET_3157_MONOMER | -
MNXR1351_i: L-Cystine L-Cysteine-lyase (deaminating) | H2O + L-cystine zwitterion <-> NH4(+) + pyruvate + 3-disulfanyl-L-alanine zwitterion | intracellular | 4.4.1.1, 4.4.1.8 | Acry_2264 | -
MNXR949_i: Trimethylaminoacetate:L-homosysteine S-methyltransferase | homocysteine zwitterion + betaine <-> N,N-dimethylglycine zwitterion + L-methionine zwitterion | intracellular | 2.1.1.5 | Acry_1700 or Acry_2208 | -
MNXR4623_i: S-(5-deoxy-D-ribos-5-yl)-L-homocysteine homocysteine-lyase [(4S)-4,5-dihydroxypentan-2,3-dione-forming] | homocysteine zwitterion + (S)-4,5-dihydroxypentane-2,3-dione <-> S-(5-deoxy-D-ribos-5-yl)-L-homocysteine zwitterion | intracellular | 4.4.1.21 | - | -
MNXR579_i: S-Adenosyl-L-homocysteine homocysteinylribohydrolase | adenine + S-(5-deoxy-D-ribos-5-yl)-L-homocysteine zwitterion <-> S-adenosyl-L-homocysteine + H2O | intracellular | 3.2.2.9 | - | -
MNXR3469_i: S-methyl-5-thio-D-ribulose-1-phosphate hydro-lyase | H2O + 5-(methylsulfanyl)-2,3-dioxopentyl phosphate(2-) <-> S-methyl-5-thio-D-ribulose 1-phosphate(2-) | intracellular | 4.2.1.109 | Acry_0017 or MetaCyc_GHET_17_MONOMER | -
MNXR3650_i: 5-Methylthio-5-deoxy-D-ribose-1-phosphate ketol-isomerase | S-methyl-5-thio-alpha-D-ribose 1-phosphate(2-) <-> S-methyl-5-thio-D-ribulose 1-phosphate(2-) | intracellular | 5.3.1.23 | Acry_0161 or MetaCyc_GHET_164_MONOMER | -
MNXR3639_i: S-methyl-5'-thioadenosine:phosphate S-methyl-5-thio-alpha-D-ribosyl-transferase | adenine + S-methyl-5-thio-alpha-D-ribose 1-phosphate(2-) <-> 5'-S-methyl-5'-thioadenosine + phosphate | intracellular | 2.4.2.28 | Acry_2947 or MetaCyc_GHET_3001_MONOMER | -
MNXR57244_i: 2-hydroxy-5-(methylthio)-3-oxopent-1-enyl phosphate phosphohydrolase | H2O + 5-(methylsulfanyl)-2,3-dioxopentyl phosphate(2-) <-> H(+) + 1,2-dihydroxy-3-keto-5-methylthiopentene + phosphate | intracellular | 3.1.3.77, 3.1.3.87 | Acry_0019 or MetaCyc_GHET_19_MONOMER | -
MNXR57228_i: 1,2-dihydroxy-5-(methylthio)pent-1-en-3-one:oxygen oxidoreductase (formate-forming) | H(+) + 4-methylthio-2-oxobutanoate + formate <-> dioxygen + 1,2-dihydroxy-3-keto-5-methylthiopentene | intracellular | 1.13.11.54 | Acry_0018 or MetaCyc_GHET_18_MONOMER | -
MNXR60401_i: 1,2-dihydroxy-5-(methylthio)pent-1-en-3-one:oxygen oxidoreductase (formate- and CO-forming) | H(+) + dioxygen + 1,2-dihydroxy-3-keto-5-methylthiopentene <-> H(+) + 3-(methylthio)propionate + carbon monoxide(1+) + formate | intracellular | 1.13.11.53 | Acry_0018 | -